Organism: Asanoa ishikariensis. Proteins placed by automatic annotation (unreviewed entries).

Sub-pathway: cob(II)yrinate a,c-diamide from precorrin-2 (aerobic route)
Step 9 of 10: hydrogenobyrinic acid a,c-diamide synthase (glutamine-hydrolyzing) (EC 6.3.5.9). Genes: cobB (SAMN05421684_4399, A0A1H3S124)
  hydrogenobyrinate + 2 L-glutamine + 2 ATP + 2 H2O = hydrogenobyrinate a,c-diamide + 2 L-glutamate + 2 ADP + 2 phosphate + 2 H(+) [RHEA:12544]

Sub-pathway: adenosylcobalamin from cob(II)yrinate a,c-diamide
Step 2 of 7: corrinoid adenosyltransferase (EC 2.5.1.17). Genes: SAMN05421684_3654 (A0A1H3RCI4)
  2 cob(II)alamin + reduced [electron-transfer flavoprotein] + 2 ATP = 2 adenosylcob(III)alamin + 2 triphosphate + oxidized [electron-transfer flavoprotein] + 3 H(+) [RHEA:28671]
  2 cob(II)yrinate a,c diamide + reduced [electron-transfer flavoprotein] + 2 ATP = 2 adenosylcob(III)yrinate a,c-diamide + 2 triphosphate + oxidized [electron-transfer flavoprotein] + 3 H(+) [RHEA:11528]
Step 5 of 7: adenosylcobinamide-phosphate guanylyltransferase (EC 2.7.7.62); adenosylcobinamide kinase (EC 2.7.1.156). Genes: SAMN05421684_2491 (A0A1H3P182)
  adenosylcob(III)inamide phosphate + GTP + H(+) = adenosylcob(III)inamide-GDP + diphosphate [RHEA:22712]
  adenosylcob(III)inamide + ATP = adenosylcob(III)inamide phosphate + ADP + H(+) [RHEA:15769]
  adenosylcob(III)inamide + GTP = adenosylcob(III)inamide phosphate + GDP + H(+) [RHEA:15765]
Step 7 of 7: adenosylcobinamide-GDP ribazoletransferase (EC 2.7.8.26). Genes: cobS (SAMN05421684_2490, A0A1H3P164)
  alpha-ribazole 5'-phosphate + adenosylcob(III)inamide-GDP = adenosylcob(III)alamin 5'-phosphate + GMP + H(+) [RHEA:23560]
  alpha-ribazole + adenosylcob(III)inamide-GDP = adenosylcob(III)alamin + GMP + H(+) [RHEA:16049]

Not placed at a step:
Other members. Genes: cobD (SAMN05421684_1853, A0A1H3N5J3), cobQ (SAMN05421684_1854, A0A1H3N5T1), SAMN05421684_4395 (A0A1H3RZE5), SAMN05421684_4397 (A0A1H3RZN4), SAMN05421684_4398 (A0A1H3RZP3), SAMN05421684_4396 (A0A1H3RZY2), SAMN05421684_4394 (A0A1H3S0T2), SAMN05421684_4403 (A0A1H3S104)

Pathway: adenosylcobalamin biosynthesis (cofactor biosynthesis) in Asanoa ishikariensis.
